Molybdopterin biosynthesis in Perkinsus chesapeaki

Class: Cofactor biosynthesis. Proteins placed by automatic annotation (unreviewed entries).

Member: GTP 3',8-cyclase (EC 4.1.99.22). Genes: FOL47_001343 (A0A7J6MJL1)
  GTP + AH2 + S-adenosyl-L-methionine = (8S)-3',8-cyclo-7,8-dihydroguanosine 5'-triphosphate + 5'-deoxyadenosine + L-methionine + A + H(+) [RHEA:49576]
Other members. Genes: FOL47_009784 (A0A7J6L6D4), CNX3 (FOL47_010963, A0A7J6N1I3)
